Organism: Amborella trichopoda
Source: PlantRegMap (part 3 of 3)
Method: promoter scan with the factor's binding motif, no further support

Genes with the motif in their promoter, continued:
evm_27.TU.AmTr_v1.0_scaffold00077.216, evm_27.TU.AmTr_v1.0_scaffold00077.222, evm_27.TU.AmTr_v1.0_scaffold00077.223, evm_27.TU.AmTr_v1.0_scaffold00077.228, evm_27.TU.AmTr_v1.0_scaffold00077.28, evm_27.TU.AmTr_v1.0_scaffold00077.30, evm_27.TU.AmTr_v1.0_scaffold00077.4, evm_27.TU.AmTr_v1.0_scaffold00077.44, evm_27.TU.AmTr_v1.0_scaffold00077.59, evm_27.TU.AmTr_v1.0_scaffold00077.8, evm_27.TU.AmTr_v1.0_scaffold00078.1, evm_27.TU.AmTr_v1.0_scaffold00078.101, evm_27.TU.AmTr_v1.0_scaffold00078.104, evm_27.TU.AmTr_v1.0_scaffold00078.115, evm_27.TU.AmTr_v1.0_scaffold00078.119, evm_27.TU.AmTr_v1.0_scaffold00078.158, evm_27.TU.AmTr_v1.0_scaffold00078.163, evm_27.TU.AmTr_v1.0_scaffold00078.177, evm_27.TU.AmTr_v1.0_scaffold00078.179, evm_27.TU.AmTr_v1.0_scaffold00078.192, evm_27.TU.AmTr_v1.0_scaffold00078.193, evm_27.TU.AmTr_v1.0_scaffold00078.205, evm_27.TU.AmTr_v1.0_scaffold00078.58, evm_27.TU.AmTr_v1.0_scaffold00078.69, evm_27.TU.AmTr_v1.0_scaffold00078.71,
evm_27.TU.AmTr_v1.0_scaffold00078.73, evm_27.TU.AmTr_v1.0_scaffold00078.75, evm_27.TU.AmTr_v1.0_scaffold00078.81, evm_27.TU.AmTr_v1.0_scaffold00078.91, evm_27.TU.AmTr_v1.0_scaffold00079.102, evm_27.TU.AmTr_v1.0_scaffold00079.108, evm_27.TU.AmTr_v1.0_scaffold00079.128, evm_27.TU.AmTr_v1.0_scaffold00079.13, evm_27.TU.AmTr_v1.0_scaffold00079.15, evm_27.TU.AmTr_v1.0_scaffold00079.48, evm_27.TU.AmTr_v1.0_scaffold00079.51, evm_27.TU.AmTr_v1.0_scaffold00079.54, evm_27.TU.AmTr_v1.0_scaffold00079.72, evm_27.TU.AmTr_v1.0_scaffold00079.73, evm_27.TU.AmTr_v1.0_scaffold00079.76, evm_27.TU.AmTr_v1.0_scaffold00079.82, evm_27.TU.AmTr_v1.0_scaffold00079.9, evm_27.TU.AmTr_v1.0_scaffold00079.99, evm_27.TU.AmTr_v1.0_scaffold00080.26, evm_27.TU.AmTr_v1.0_scaffold00080.48, evm_27.TU.AmTr_v1.0_scaffold00080.76, evm_27.TU.AmTr_v1.0_scaffold00080.79, evm_27.TU.AmTr_v1.0_scaffold00080.85, evm_27.TU.AmTr_v1.0_scaffold00080.91, evm_27.TU.AmTr_v1.0_scaffold00081.11,
evm_27.TU.AmTr_v1.0_scaffold00081.26, evm_27.TU.AmTr_v1.0_scaffold00081.64, evm_27.TU.AmTr_v1.0_scaffold00082.38, evm_27.TU.AmTr_v1.0_scaffold00082.40, evm_27.TU.AmTr_v1.0_scaffold00082.43, evm_27.TU.AmTr_v1.0_scaffold00083.15, evm_27.TU.AmTr_v1.0_scaffold00083.17, evm_27.TU.AmTr_v1.0_scaffold00083.27, evm_27.TU.AmTr_v1.0_scaffold00083.56, evm_27.TU.AmTr_v1.0_scaffold00084.13, evm_27.TU.AmTr_v1.0_scaffold00084.14, evm_27.TU.AmTr_v1.0_scaffold00084.16, evm_27.TU.AmTr_v1.0_scaffold00084.39, evm_27.TU.AmTr_v1.0_scaffold00084.50, evm_27.TU.AmTr_v1.0_scaffold00085.110, evm_27.TU.AmTr_v1.0_scaffold00085.56, evm_27.TU.AmTr_v1.0_scaffold00085.68, evm_27.TU.AmTr_v1.0_scaffold00085.70, evm_27.TU.AmTr_v1.0_scaffold00085.77, evm_27.TU.AmTr_v1.0_scaffold00085.90, evm_27.TU.AmTr_v1.0_scaffold00085.96, evm_27.TU.AmTr_v1.0_scaffold00085.97, evm_27.TU.AmTr_v1.0_scaffold00086.107, evm_27.TU.AmTr_v1.0_scaffold00086.120, evm_27.TU.AmTr_v1.0_scaffold00086.52,
evm_27.TU.AmTr_v1.0_scaffold00086.63, evm_27.TU.AmTr_v1.0_scaffold00086.66, evm_27.TU.AmTr_v1.0_scaffold00086.86, evm_27.TU.AmTr_v1.0_scaffold00086.97, evm_27.TU.AmTr_v1.0_scaffold00087.15, evm_27.TU.AmTr_v1.0_scaffold00087.28, evm_27.TU.AmTr_v1.0_scaffold00087.38, evm_27.TU.AmTr_v1.0_scaffold00087.39, evm_27.TU.AmTr_v1.0_scaffold00087.49, evm_27.TU.AmTr_v1.0_scaffold00087.50, evm_27.TU.AmTr_v1.0_scaffold00088.102, evm_27.TU.AmTr_v1.0_scaffold00088.108, evm_27.TU.AmTr_v1.0_scaffold00088.123, evm_27.TU.AmTr_v1.0_scaffold00088.128, evm_27.TU.AmTr_v1.0_scaffold00088.28, evm_27.TU.AmTr_v1.0_scaffold00088.49, evm_27.TU.AmTr_v1.0_scaffold00088.7, evm_27.TU.AmTr_v1.0_scaffold00088.8, evm_27.TU.AmTr_v1.0_scaffold00089.1, evm_27.TU.AmTr_v1.0_scaffold00089.101, evm_27.TU.AmTr_v1.0_scaffold00089.20, evm_27.TU.AmTr_v1.0_scaffold00089.29, evm_27.TU.AmTr_v1.0_scaffold00089.30, evm_27.TU.AmTr_v1.0_scaffold00089.32, evm_27.TU.AmTr_v1.0_scaffold00089.36,
evm_27.TU.AmTr_v1.0_scaffold00089.48, evm_27.TU.AmTr_v1.0_scaffold00089.50, evm_27.TU.AmTr_v1.0_scaffold00089.60, evm_27.TU.AmTr_v1.0_scaffold00089.68, evm_27.TU.AmTr_v1.0_scaffold00089.70, evm_27.TU.AmTr_v1.0_scaffold00089.81, evm_27.TU.AmTr_v1.0_scaffold00090.107, evm_27.TU.AmTr_v1.0_scaffold00090.108, evm_27.TU.AmTr_v1.0_scaffold00090.16, evm_27.TU.AmTr_v1.0_scaffold00090.25, evm_27.TU.AmTr_v1.0_scaffold00090.53, evm_27.TU.AmTr_v1.0_scaffold00090.55, evm_27.TU.AmTr_v1.0_scaffold00090.64, evm_27.TU.AmTr_v1.0_scaffold00090.66, evm_27.TU.AmTr_v1.0_scaffold00090.78, evm_27.TU.AmTr_v1.0_scaffold00091.15, evm_27.TU.AmTr_v1.0_scaffold00091.19, evm_27.TU.AmTr_v1.0_scaffold00091.24, evm_27.TU.AmTr_v1.0_scaffold00091.33, evm_27.TU.AmTr_v1.0_scaffold00091.35, evm_27.TU.AmTr_v1.0_scaffold00091.5, evm_27.TU.AmTr_v1.0_scaffold00092.100, evm_27.TU.AmTr_v1.0_scaffold00092.107, evm_27.TU.AmTr_v1.0_scaffold00092.127, evm_27.TU.AmTr_v1.0_scaffold00092.129,
evm_27.TU.AmTr_v1.0_scaffold00092.136, evm_27.TU.AmTr_v1.0_scaffold00092.150, evm_27.TU.AmTr_v1.0_scaffold00092.151, evm_27.TU.AmTr_v1.0_scaffold00092.22, evm_27.TU.AmTr_v1.0_scaffold00092.35, evm_27.TU.AmTr_v1.0_scaffold00092.37, evm_27.TU.AmTr_v1.0_scaffold00092.47, evm_27.TU.AmTr_v1.0_scaffold00092.53, evm_27.TU.AmTr_v1.0_scaffold00092.69, evm_27.TU.AmTr_v1.0_scaffold00092.92, evm_27.TU.AmTr_v1.0_scaffold00093.1, evm_27.TU.AmTr_v1.0_scaffold00093.27, evm_27.TU.AmTr_v1.0_scaffold00093.5, evm_27.TU.AmTr_v1.0_scaffold00094.14, evm_27.TU.AmTr_v1.0_scaffold00094.9, evm_27.TU.AmTr_v1.0_scaffold00095.107, evm_27.TU.AmTr_v1.0_scaffold00095.115, evm_27.TU.AmTr_v1.0_scaffold00095.124, evm_27.TU.AmTr_v1.0_scaffold00095.126, evm_27.TU.AmTr_v1.0_scaffold00095.128, evm_27.TU.AmTr_v1.0_scaffold00095.148, evm_27.TU.AmTr_v1.0_scaffold00095.15, evm_27.TU.AmTr_v1.0_scaffold00095.20, evm_27.TU.AmTr_v1.0_scaffold00095.28, evm_27.TU.AmTr_v1.0_scaffold00095.3,
evm_27.TU.AmTr_v1.0_scaffold00095.45, evm_27.TU.AmTr_v1.0_scaffold00095.56, evm_27.TU.AmTr_v1.0_scaffold00095.88, evm_27.TU.AmTr_v1.0_scaffold00096.1, evm_27.TU.AmTr_v1.0_scaffold00096.101, evm_27.TU.AmTr_v1.0_scaffold00096.109, evm_27.TU.AmTr_v1.0_scaffold00096.31, evm_27.TU.AmTr_v1.0_scaffold00096.41, evm_27.TU.AmTr_v1.0_scaffold00096.48, evm_27.TU.AmTr_v1.0_scaffold00096.61, evm_27.TU.AmTr_v1.0_scaffold00096.9, evm_27.TU.AmTr_v1.0_scaffold00097.10, evm_27.TU.AmTr_v1.0_scaffold00097.27, evm_27.TU.AmTr_v1.0_scaffold00097.36, evm_27.TU.AmTr_v1.0_scaffold00097.55, evm_27.TU.AmTr_v1.0_scaffold00097.56, evm_27.TU.AmTr_v1.0_scaffold00098.12, evm_27.TU.AmTr_v1.0_scaffold00098.18, evm_27.TU.AmTr_v1.0_scaffold00098.2, evm_27.TU.AmTr_v1.0_scaffold00098.23, evm_27.TU.AmTr_v1.0_scaffold00098.29, evm_27.TU.AmTr_v1.0_scaffold00098.30, evm_27.TU.AmTr_v1.0_scaffold00098.33, evm_27.TU.AmTr_v1.0_scaffold00098.5, evm_27.TU.AmTr_v1.0_scaffold00099.106,
evm_27.TU.AmTr_v1.0_scaffold00099.113, evm_27.TU.AmTr_v1.0_scaffold00099.118, evm_27.TU.AmTr_v1.0_scaffold00099.121, evm_27.TU.AmTr_v1.0_scaffold00099.148, evm_27.TU.AmTr_v1.0_scaffold00099.155, evm_27.TU.AmTr_v1.0_scaffold00099.156, evm_27.TU.AmTr_v1.0_scaffold00099.49, evm_27.TU.AmTr_v1.0_scaffold00099.5, evm_27.TU.AmTr_v1.0_scaffold00099.61, evm_27.TU.AmTr_v1.0_scaffold00099.82, evm_27.TU.AmTr_v1.0_scaffold00100.15, evm_27.TU.AmTr_v1.0_scaffold00100.26, evm_27.TU.AmTr_v1.0_scaffold00100.37, evm_27.TU.AmTr_v1.0_scaffold00100.49, evm_27.TU.AmTr_v1.0_scaffold00100.55, evm_27.TU.AmTr_v1.0_scaffold00101.101, evm_27.TU.AmTr_v1.0_scaffold00101.102, evm_27.TU.AmTr_v1.0_scaffold00101.115, evm_27.TU.AmTr_v1.0_scaffold00101.117, evm_27.TU.AmTr_v1.0_scaffold00101.130, evm_27.TU.AmTr_v1.0_scaffold00101.20, evm_27.TU.AmTr_v1.0_scaffold00101.38, evm_27.TU.AmTr_v1.0_scaffold00101.40, evm_27.TU.AmTr_v1.0_scaffold00101.57, evm_27.TU.AmTr_v1.0_scaffold00101.60,
evm_27.TU.AmTr_v1.0_scaffold00101.63, evm_27.TU.AmTr_v1.0_scaffold00101.7, evm_27.TU.AmTr_v1.0_scaffold00101.78, evm_27.TU.AmTr_v1.0_scaffold00101.97, evm_27.TU.AmTr_v1.0_scaffold00102.27, evm_27.TU.AmTr_v1.0_scaffold00102.43, evm_27.TU.AmTr_v1.0_scaffold00102.51, evm_27.TU.AmTr_v1.0_scaffold00102.58, evm_27.TU.AmTr_v1.0_scaffold00103.101, evm_27.TU.AmTr_v1.0_scaffold00103.102, evm_27.TU.AmTr_v1.0_scaffold00103.110, evm_27.TU.AmTr_v1.0_scaffold00103.111, evm_27.TU.AmTr_v1.0_scaffold00103.2, evm_27.TU.AmTr_v1.0_scaffold00103.34, evm_27.TU.AmTr_v1.0_scaffold00103.45, evm_27.TU.AmTr_v1.0_scaffold00103.52, evm_27.TU.AmTr_v1.0_scaffold00103.59, evm_27.TU.AmTr_v1.0_scaffold00103.69, evm_27.TU.AmTr_v1.0_scaffold00103.73, evm_27.TU.AmTr_v1.0_scaffold00104.43, evm_27.TU.AmTr_v1.0_scaffold00104.57, evm_27.TU.AmTr_v1.0_scaffold00105.35, evm_27.TU.AmTr_v1.0_scaffold00105.66, evm_27.TU.AmTr_v1.0_scaffold00106.1, evm_27.TU.AmTr_v1.0_scaffold00106.113,
evm_27.TU.AmTr_v1.0_scaffold00106.130, evm_27.TU.AmTr_v1.0_scaffold00106.45, evm_27.TU.AmTr_v1.0_scaffold00106.5, evm_27.TU.AmTr_v1.0_scaffold00106.50, evm_27.TU.AmTr_v1.0_scaffold00106.54, evm_27.TU.AmTr_v1.0_scaffold00106.59, evm_27.TU.AmTr_v1.0_scaffold00106.78, evm_27.TU.AmTr_v1.0_scaffold00106.90, evm_27.TU.AmTr_v1.0_scaffold00107.29, evm_27.TU.AmTr_v1.0_scaffold00107.39, evm_27.TU.AmTr_v1.0_scaffold00108.30, evm_27.TU.AmTr_v1.0_scaffold00108.49, evm_27.TU.AmTr_v1.0_scaffold00109.138, evm_27.TU.AmTr_v1.0_scaffold00109.14, evm_27.TU.AmTr_v1.0_scaffold00109.146, evm_27.TU.AmTr_v1.0_scaffold00109.152, evm_27.TU.AmTr_v1.0_scaffold00109.156, evm_27.TU.AmTr_v1.0_scaffold00109.2, evm_27.TU.AmTr_v1.0_scaffold00109.26, evm_27.TU.AmTr_v1.0_scaffold00109.36, evm_27.TU.AmTr_v1.0_scaffold00109.44, evm_27.TU.AmTr_v1.0_scaffold00109.77, evm_27.TU.AmTr_v1.0_scaffold00110.101, evm_27.TU.AmTr_v1.0_scaffold00110.119, evm_27.TU.AmTr_v1.0_scaffold00110.120,
evm_27.TU.AmTr_v1.0_scaffold00110.13, evm_27.TU.AmTr_v1.0_scaffold00110.19, evm_27.TU.AmTr_v1.0_scaffold00110.2, evm_27.TU.AmTr_v1.0_scaffold00110.24, evm_27.TU.AmTr_v1.0_scaffold00110.46, evm_27.TU.AmTr_v1.0_scaffold00110.47, evm_27.TU.AmTr_v1.0_scaffold00110.51, evm_27.TU.AmTr_v1.0_scaffold00110.70, evm_27.TU.AmTr_v1.0_scaffold00110.76, evm_27.TU.AmTr_v1.0_scaffold00110.93, evm_27.TU.AmTr_v1.0_scaffold00111.100, evm_27.TU.AmTr_v1.0_scaffold00111.108, evm_27.TU.AmTr_v1.0_scaffold00111.109, evm_27.TU.AmTr_v1.0_scaffold00111.117, evm_27.TU.AmTr_v1.0_scaffold00111.125, evm_27.TU.AmTr_v1.0_scaffold00111.127, evm_27.TU.AmTr_v1.0_scaffold00111.134, evm_27.TU.AmTr_v1.0_scaffold00111.19, evm_27.TU.AmTr_v1.0_scaffold00111.22, evm_27.TU.AmTr_v1.0_scaffold00111.39, evm_27.TU.AmTr_v1.0_scaffold00111.42, evm_27.TU.AmTr_v1.0_scaffold00111.43, evm_27.TU.AmTr_v1.0_scaffold00111.58, evm_27.TU.AmTr_v1.0_scaffold00111.63, evm_27.TU.AmTr_v1.0_scaffold00111.72,
evm_27.TU.AmTr_v1.0_scaffold00111.81, evm_27.TU.AmTr_v1.0_scaffold00111.98, evm_27.TU.AmTr_v1.0_scaffold00112.13, evm_27.TU.AmTr_v1.0_scaffold00112.18, evm_27.TU.AmTr_v1.0_scaffold00112.3, evm_27.TU.AmTr_v1.0_scaffold00112.30, evm_27.TU.AmTr_v1.0_scaffold00112.32, evm_27.TU.AmTr_v1.0_scaffold00112.35, evm_27.TU.AmTr_v1.0_scaffold00112.39, evm_27.TU.AmTr_v1.0_scaffold00112.7, evm_27.TU.AmTr_v1.0_scaffold00113.27, evm_27.TU.AmTr_v1.0_scaffold00113.4, evm_27.TU.AmTr_v1.0_scaffold00114.24, evm_27.TU.AmTr_v1.0_scaffold00114.32, evm_27.TU.AmTr_v1.0_scaffold00114.59, evm_27.TU.AmTr_v1.0_scaffold00114.67, evm_27.TU.AmTr_v1.0_scaffold00114.8, evm_27.TU.AmTr_v1.0_scaffold00116.28, evm_27.TU.AmTr_v1.0_scaffold00116.29, evm_27.TU.AmTr_v1.0_scaffold00116.4, evm_27.TU.AmTr_v1.0_scaffold00117.11, evm_27.TU.AmTr_v1.0_scaffold00117.19, evm_27.TU.AmTr_v1.0_scaffold00117.35, evm_27.TU.AmTr_v1.0_scaffold00117.41, evm_27.TU.AmTr_v1.0_scaffold00117.46,
evm_27.TU.AmTr_v1.0_scaffold00117.51, evm_27.TU.AmTr_v1.0_scaffold00117.59, evm_27.TU.AmTr_v1.0_scaffold00117.65, evm_27.TU.AmTr_v1.0_scaffold00117.67, evm_27.TU.AmTr_v1.0_scaffold00118.2, evm_27.TU.AmTr_v1.0_scaffold00118.22, evm_27.TU.AmTr_v1.0_scaffold00118.3, evm_27.TU.AmTr_v1.0_scaffold00119.25, evm_27.TU.AmTr_v1.0_scaffold00119.36, evm_27.TU.AmTr_v1.0_scaffold00119.62, evm_27.TU.AmTr_v1.0_scaffold00120.38, evm_27.TU.AmTr_v1.0_scaffold00120.44, evm_27.TU.AmTr_v1.0_scaffold00120.50, evm_27.TU.AmTr_v1.0_scaffold00120.56, evm_27.TU.AmTr_v1.0_scaffold00121.22, evm_27.TU.AmTr_v1.0_scaffold00121.35, evm_27.TU.AmTr_v1.0_scaffold00121.40, evm_27.TU.AmTr_v1.0_scaffold00121.7, evm_27.TU.AmTr_v1.0_scaffold00122.15, evm_27.TU.AmTr_v1.0_scaffold00122.32, evm_27.TU.AmTr_v1.0_scaffold00122.59, evm_27.TU.AmTr_v1.0_scaffold00122.8, evm_27.TU.AmTr_v1.0_scaffold00123.6, evm_27.TU.AmTr_v1.0_scaffold00124.22, evm_27.TU.AmTr_v1.0_scaffold00124.3,
evm_27.TU.AmTr_v1.0_scaffold00125.3, evm_27.TU.AmTr_v1.0_scaffold00125.7, evm_27.TU.AmTr_v1.0_scaffold00125.8, evm_27.TU.AmTr_v1.0_scaffold00125.9, evm_27.TU.AmTr_v1.0_scaffold00126.1, evm_27.TU.AmTr_v1.0_scaffold00126.3, evm_27.TU.AmTr_v1.0_scaffold00126.4, evm_27.TU.AmTr_v1.0_scaffold00126.43, evm_27.TU.AmTr_v1.0_scaffold00126.47, evm_27.TU.AmTr_v1.0_scaffold00126.50, evm_27.TU.AmTr_v1.0_scaffold00126.52, evm_27.TU.AmTr_v1.0_scaffold00126.53, evm_27.TU.AmTr_v1.0_scaffold00126.9, evm_27.TU.AmTr_v1.0_scaffold00127.21, evm_27.TU.AmTr_v1.0_scaffold00127.25, evm_27.TU.AmTr_v1.0_scaffold00127.31, evm_27.TU.AmTr_v1.0_scaffold00128.10, evm_27.TU.AmTr_v1.0_scaffold00128.25, evm_27.TU.AmTr_v1.0_scaffold00128.27, evm_27.TU.AmTr_v1.0_scaffold00129.13, evm_27.TU.AmTr_v1.0_scaffold00129.20, evm_27.TU.AmTr_v1.0_scaffold00130.1, evm_27.TU.AmTr_v1.0_scaffold00130.20, evm_27.TU.AmTr_v1.0_scaffold00130.31, evm_27.TU.AmTr_v1.0_scaffold00130.47,
evm_27.TU.AmTr_v1.0_scaffold00130.54, evm_27.TU.AmTr_v1.0_scaffold00130.59, evm_27.TU.AmTr_v1.0_scaffold00131.23, evm_27.TU.AmTr_v1.0_scaffold00131.26, evm_27.TU.AmTr_v1.0_scaffold00131.32, evm_27.TU.AmTr_v1.0_scaffold00131.47, evm_27.TU.AmTr_v1.0_scaffold00131.58, evm_27.TU.AmTr_v1.0_scaffold00131.64, evm_27.TU.AmTr_v1.0_scaffold00131.89, evm_27.TU.AmTr_v1.0_scaffold00132.1, evm_27.TU.AmTr_v1.0_scaffold00132.15, evm_27.TU.AmTr_v1.0_scaffold00132.18, evm_27.TU.AmTr_v1.0_scaffold00133.22, evm_27.TU.AmTr_v1.0_scaffold00133.26, evm_27.TU.AmTr_v1.0_scaffold00133.41, evm_27.TU.AmTr_v1.0_scaffold00133.43, evm_27.TU.AmTr_v1.0_scaffold00133.45, evm_27.TU.AmTr_v1.0_scaffold00134.17, evm_27.TU.AmTr_v1.0_scaffold00134.26, evm_27.TU.AmTr_v1.0_scaffold00134.34, evm_27.TU.AmTr_v1.0_scaffold00135.10, evm_27.TU.AmTr_v1.0_scaffold00135.29, evm_27.TU.AmTr_v1.0_scaffold00135.3, evm_27.TU.AmTr_v1.0_scaffold00135.34, evm_27.TU.AmTr_v1.0_scaffold00135.43,
evm_27.TU.AmTr_v1.0_scaffold00135.45, evm_27.TU.AmTr_v1.0_scaffold00135.48, evm_27.TU.AmTr_v1.0_scaffold00136.47, evm_27.TU.AmTr_v1.0_scaffold00136.6, evm_27.TU.AmTr_v1.0_scaffold00136.60, evm_27.TU.AmTr_v1.0_scaffold00137.11, evm_27.TU.AmTr_v1.0_scaffold00137.16, evm_27.TU.AmTr_v1.0_scaffold00137.29, evm_27.TU.AmTr_v1.0_scaffold00137.33, evm_27.TU.AmTr_v1.0_scaffold00137.52, evm_27.TU.AmTr_v1.0_scaffold00138.18, evm_27.TU.AmTr_v1.0_scaffold00138.30, evm_27.TU.AmTr_v1.0_scaffold00138.55, evm_27.TU.AmTr_v1.0_scaffold00138.8, evm_27.TU.AmTr_v1.0_scaffold00139.3, evm_27.TU.AmTr_v1.0_scaffold00140.29, evm_27.TU.AmTr_v1.0_scaffold00140.39, evm_27.TU.AmTr_v1.0_scaffold00140.52, evm_27.TU.AmTr_v1.0_scaffold00141.1, evm_27.TU.AmTr_v1.0_scaffold00141.10, evm_27.TU.AmTr_v1.0_scaffold00141.5, evm_27.TU.AmTr_v1.0_scaffold00142.28, evm_27.TU.AmTr_v1.0_scaffold00142.35, evm_27.TU.AmTr_v1.0_scaffold00142.46, evm_27.TU.AmTr_v1.0_scaffold00142.54,
evm_27.TU.AmTr_v1.0_scaffold00142.69, evm_27.TU.AmTr_v1.0_scaffold00144.11, evm_27.TU.AmTr_v1.0_scaffold00144.24, evm_27.TU.AmTr_v1.0_scaffold00144.9, evm_27.TU.AmTr_v1.0_scaffold00145.29, evm_27.TU.AmTr_v1.0_scaffold00145.39, evm_27.TU.AmTr_v1.0_scaffold00146.14, evm_27.TU.AmTr_v1.0_scaffold00146.19, evm_27.TU.AmTr_v1.0_scaffold00146.29, evm_27.TU.AmTr_v1.0_scaffold00146.44, evm_27.TU.AmTr_v1.0_scaffold00146.5, evm_27.TU.AmTr_v1.0_scaffold00146.54, evm_27.TU.AmTr_v1.0_scaffold00146.7, evm_27.TU.AmTr_v1.0_scaffold00147.10, evm_27.TU.AmTr_v1.0_scaffold00147.28, evm_27.TU.AmTr_v1.0_scaffold00147.48, evm_27.TU.AmTr_v1.0_scaffold00147.53, evm_27.TU.AmTr_v1.0_scaffold00147.6, evm_27.TU.AmTr_v1.0_scaffold00148.1, evm_27.TU.AmTr_v1.0_scaffold00148.19, evm_27.TU.AmTr_v1.0_scaffold00148.20, evm_27.TU.AmTr_v1.0_scaffold00148.39, evm_27.TU.AmTr_v1.0_scaffold00148.52, evm_27.TU.AmTr_v1.0_scaffold00148.56, evm_27.TU.AmTr_v1.0_scaffold00148.60,
evm_27.TU.AmTr_v1.0_scaffold00148.67, evm_27.TU.AmTr_v1.0_scaffold00148.73, evm_27.TU.AmTr_v1.0_scaffold00148.9, evm_27.TU.AmTr_v1.0_scaffold00149.34, evm_27.TU.AmTr_v1.0_scaffold00149.46, evm_27.TU.AmTr_v1.0_scaffold00149.5, evm_27.TU.AmTr_v1.0_scaffold00149.54, evm_27.TU.AmTr_v1.0_scaffold00149.60, evm_27.TU.AmTr_v1.0_scaffold00149.67, evm_27.TU.AmTr_v1.0_scaffold00150.19, evm_27.TU.AmTr_v1.0_scaffold00151.16, evm_27.TU.AmTr_v1.0_scaffold00151.17, evm_27.TU.AmTr_v1.0_scaffold00151.25, evm_27.TU.AmTr_v1.0_scaffold00152.16, evm_27.TU.AmTr_v1.0_scaffold00152.4, evm_27.TU.AmTr_v1.0_scaffold00153.15, evm_27.TU.AmTr_v1.0_scaffold00153.20, evm_27.TU.AmTr_v1.0_scaffold00153.4, evm_27.TU.AmTr_v1.0_scaffold00153.9, evm_27.TU.AmTr_v1.0_scaffold00154.32, evm_27.TU.AmTr_v1.0_scaffold00154.48, evm_27.TU.AmTr_v1.0_scaffold00154.61, evm_27.TU.AmTr_v1.0_scaffold00155.10, evm_27.TU.AmTr_v1.0_scaffold00155.27, evm_27.TU.AmTr_v1.0_scaffold00155.29,
evm_27.TU.AmTr_v1.0_scaffold00155.38, evm_27.TU.AmTr_v1.0_scaffold00155.52, evm_27.TU.AmTr_v1.0_scaffold00156.30, evm_27.TU.AmTr_v1.0_scaffold00156.40, evm_27.TU.AmTr_v1.0_scaffold00157.28, evm_27.TU.AmTr_v1.0_scaffold00157.38, evm_27.TU.AmTr_v1.0_scaffold00157.46, evm_27.TU.AmTr_v1.0_scaffold00157.49, evm_27.TU.AmTr_v1.0_scaffold00157.7, evm_27.TU.AmTr_v1.0_scaffold00158.4, evm_27.TU.AmTr_v1.0_scaffold00159.32, evm_27.TU.AmTr_v1.0_scaffold00160.28, evm_27.TU.AmTr_v1.0_scaffold00160.7, evm_27.TU.AmTr_v1.0_scaffold00161.13, evm_27.TU.AmTr_v1.0_scaffold00162.2, evm_27.TU.AmTr_v1.0_scaffold00162.20, evm_27.TU.AmTr_v1.0_scaffold00162.22, evm_27.TU.AmTr_v1.0_scaffold00162.25, evm_27.TU.AmTr_v1.0_scaffold00162.32, evm_27.TU.AmTr_v1.0_scaffold00162.38, evm_27.TU.AmTr_v1.0_scaffold00162.7, evm_27.TU.AmTr_v1.0_scaffold00162.8, evm_27.TU.AmTr_v1.0_scaffold00163.2, evm_27.TU.AmTr_v1.0_scaffold00163.7, evm_27.TU.AmTr_v1.0_scaffold00164.2,
evm_27.TU.AmTr_v1.0_scaffold00164.24, evm_27.TU.AmTr_v1.0_scaffold00164.36, evm_27.TU.AmTr_v1.0_scaffold00165.21, evm_27.TU.AmTr_v1.0_scaffold00165.30, evm_27.TU.AmTr_v1.0_scaffold00165.47, evm_27.TU.AmTr_v1.0_scaffold00165.48, evm_27.TU.AmTr_v1.0_scaffold00166.8, evm_27.TU.AmTr_v1.0_scaffold00167.30, evm_27.TU.AmTr_v1.0_scaffold00167.4, evm_27.TU.AmTr_v1.0_scaffold00168.19, evm_27.TU.AmTr_v1.0_scaffold00169.20, evm_27.TU.AmTr_v1.0_scaffold00169.27, evm_27.TU.AmTr_v1.0_scaffold00169.34, evm_27.TU.AmTr_v1.0_scaffold00169.43, evm_27.TU.AmTr_v1.0_scaffold00170.13, evm_27.TU.AmTr_v1.0_scaffold00170.29, evm_27.TU.AmTr_v1.0_scaffold00170.4, evm_27.TU.AmTr_v1.0_scaffold00171.11, evm_27.TU.AmTr_v1.0_scaffold00171.26, evm_27.TU.AmTr_v1.0_scaffold00171.32, evm_27.TU.AmTr_v1.0_scaffold00171.37, evm_27.TU.AmTr_v1.0_scaffold00171.39, evm_27.TU.AmTr_v1.0_scaffold00172.11, evm_27.TU.AmTr_v1.0_scaffold00173.12, evm_27.TU.AmTr_v1.0_scaffold00173.16,
evm_27.TU.AmTr_v1.0_scaffold00174.4, evm_27.TU.AmTr_v1.0_scaffold00175.25, evm_27.TU.AmTr_v1.0_scaffold00175.26, evm_27.TU.AmTr_v1.0_scaffold00176.19, evm_27.TU.AmTr_v1.0_scaffold00176.23, evm_27.TU.AmTr_v1.0_scaffold00176.31, evm_27.TU.AmTr_v1.0_scaffold00176.6, evm_27.TU.AmTr_v1.0_scaffold00177.16, evm_27.TU.AmTr_v1.0_scaffold00177.23, evm_27.TU.AmTr_v1.0_scaffold00177.29, evm_27.TU.AmTr_v1.0_scaffold00177.35, evm_27.TU.AmTr_v1.0_scaffold00178.11, evm_27.TU.AmTr_v1.0_scaffold00179.13, evm_27.TU.AmTr_v1.0_scaffold00179.6, evm_27.TU.AmTr_v1.0_scaffold00179.9, evm_27.TU.AmTr_v1.0_scaffold00180.12, evm_27.TU.AmTr_v1.0_scaffold00180.24, evm_27.TU.AmTr_v1.0_scaffold00181.22, evm_27.TU.AmTr_v1.0_scaffold00181.31, evm_27.TU.AmTr_v1.0_scaffold00181.7, evm_27.TU.AmTr_v1.0_scaffold00182.1, evm_27.TU.AmTr_v1.0_scaffold00182.12, evm_27.TU.AmTr_v1.0_scaffold00182.7, evm_27.TU.AmTr_v1.0_scaffold00183.18, evm_27.TU.AmTr_v1.0_scaffold00183.21,
evm_27.TU.AmTr_v1.0_scaffold00184.2, evm_27.TU.AmTr_v1.0_scaffold00184.20, evm_27.TU.AmTr_v1.0_scaffold00184.5, evm_27.TU.AmTr_v1.0_scaffold00185.1, evm_27.TU.AmTr_v1.0_scaffold00185.8, evm_27.TU.AmTr_v1.0_scaffold00186.22, evm_27.TU.AmTr_v1.0_scaffold00186.3, evm_27.TU.AmTr_v1.0_scaffold00193.12, evm_27.TU.AmTr_v1.0_scaffold00197.1, evm_27.TU.AmTr_v1.0_scaffold00197.10, evm_27.TU.AmTr_v1.0_scaffold00197.19, evm_27.TU.AmTr_v1.0_scaffold00197.6, evm_27.TU.AmTr_v1.0_scaffold00197.8, evm_27.TU.AmTr_v1.0_scaffold00200.12, evm_27.TU.AmTr_v1.0_scaffold00202.1, evm_27.TU.AmTr_v1.0_scaffold00202.5, evm_27.TU.AmTr_v1.0_scaffold00202.9, evm_27.TU.AmTr_v1.0_scaffold00203.3, evm_27.TU.AmTr_v1.0_scaffold00203.5, evm_27.TU.AmTr_v1.0_scaffold00204.13, evm_27.TU.AmTr_v1.0_scaffold00205.4, evm_27.TU.AmTr_v1.0_scaffold00207.5, evm_27.TU.AmTr_v1.0_scaffold00210.1, evm_27.TU.AmTr_v1.0_scaffold00210.6, evm_27.TU.AmTr_v1.0_scaffold00211.2,
evm_27.TU.AmTr_v1.0_scaffold00213.13, evm_27.TU.AmTr_v1.0_scaffold00213.5, evm_27.TU.AmTr_v1.0_scaffold00213.8, evm_27.TU.AmTr_v1.0_scaffold00217.5, evm_27.TU.AmTr_v1.0_scaffold00220.2, evm_27.TU.AmTr_v1.0_scaffold00226.8, evm_27.TU.AmTr_v1.0_scaffold00233.2, evm_27.TU.AmTr_v1.0_scaffold00235.8, evm_27.TU.AmTr_v1.0_scaffold00252.3, evm_27.TU.AmTr_v1.0_scaffold00267.2, evm_27.TU.AmTr_v1.0_scaffold00269.5, evm_27.TU.AmTr_v1.0_scaffold00278.1, evm_27.TU.AmTr_v1.0_scaffold00316.3, evm_27.TU.AmTr_v1.0_scaffold00350.1, evm_27.TU.AmTr_v1.0_scaffold00355.2, evm_27.TU.AmTr_v1.0_scaffold00357.3, evm_27.TU.AmTr_v1.0_scaffold00392.1, evm_27.TU.AmTr_v1.0_scaffold00393.1, evm_27.TU.AmTr_v1.0_scaffold00486.3, evm_27.TU.AmTr_v1.0_scaffold00501.1, evm_27.TU.AmTr_v1.0_scaffold00513.1, evm_27.TU.AmTr_v1.0_scaffold00547.1, evm_27.TU.AmTr_v1.0_scaffold00552.1, evm_27.TU.AmTr_v1.0_scaffold00557.1, evm_27.TU.AmTr_v1.0_scaffold00585.3,
evm_27.TU.AmTr_v1.0_scaffold00610.1, evm_27.TU.AmTr_v1.0_scaffold00639.2, evm_27.TU.AmTr_v1.0_scaffold00656.2, evm_27.TU.AmTr_v1.0_scaffold00685.1, evm_27.TU.AmTr_v1.0_scaffold00711.2, evm_27.TU.AmTr_v1.0_scaffold00713.1, evm_27.TU.AmTr_v1.0_scaffold00807.1, evm_27.TU.AmTr_v1.0_scaffold00855.1, evm_27.TU.AmTr_v1.0_scaffold01006.1, evm_27.TU.AmTr_v1.0_scaffold01015.1, evm_27.TU.AmTr_v1.0_scaffold01104.1, evm_27.TU.AmTr_v1.0_scaffold01143.2, evm_27.TU.AmTr_v1.0_scaffold01176.1, evm_27.TU.AmTr_v1.0_scaffold01279.2, evm_27.TU.AmTr_v1.0_scaffold01345.1, evm_27.TU.AmTr_v1.0_scaffold01433.1, evm_27.TU.AmTr_v1.0_scaffold01836.1, evm_27.TU.AmTr_v1.0_scaffold01905.1, evm_27.TU.AmTr_v1.0_scaffold01999.1, evm_27.TU.AmTr_v1.0_scaffold02018.1, evm_27.TU.AmTr_v1.0_scaffold02071.2, evm_27.TU.AmTr_v1.0_scaffold02223.1, evm_27.TU.AmTr_v1.0_scaffold02272.1, evm_27.TU.AmTr_v1.0_scaffold02393.1, evm_27.TU.AmTr_v1.0_scaffold02459.1,
evm_27.TU.AmTr_v1.0_scaffold02578.1, evm_27.TU.AmTr_v1.0_scaffold02611.2, evm_27.TU.AmTr_v1.0_scaffold02611.3, evm_27.TU.AmTr_v1.0_scaffold02623.1, evm_27.TU.AmTr_v1.0_scaffold02740.1, evm_27.TU.AmTr_v1.0_scaffold02744.1, evm_27.TU.AmTr_v1.0_scaffold02817.1, evm_27.TU.AmTr_v1.0_scaffold03062.1, evm_27.TU.AmTr_v1.0_scaffold03490.3, evm_27.TU.AmTr_v1.0_scaffold03576.1, evm_27.TU.AmTr_v1.0_scaffold03676.1, evm_27.TU.AmTr_v1.0_scaffold03703.1, evm_27.TU.AmTr_v1.0_scaffold03831.1, evm_27.TU.AmTr_v1.0_scaffold03836.2, evm_27.TU.AmTr_v1.0_scaffold04713.1, evm_27.TU.AmTr_v1.0_scaffold04781.1, evm_27.TU.AmTr_v1.0_scaffold04829.1, evm_27.TU.AmTr_v1.0_scaffold04975.1, evm_27.TU.AmTr_v1.0_scaffold05197.1, evm_27.TU.AmTr_v1.0_scaffold05347.1, evm_27.TU.AmTr_v1.0_scaffold05661.1, evm_27.TU.AmTr_v1.0_scaffold05743.1

Regulon: evm_27.TU.AmTr_v1.0_scaffold00089.36 targets
